Organism: Triticum aestivum
Source: MapMan bin assignment (PLAZA 5.0)

Genes assigned to this bin (14):
- LOC123097399 (serine/arginine-rich SC35-like splicing factor SCL28)
- LOC123092004 (serine/arginine-rich SC35-like splicing factor SCL28)
- LOC123110686 (serine/arginine-rich SC35-like splicing factor SCL30)
- LOC123086273 (filaggrin)
- LOC123044095 (serine/arginine-rich SC35-like splicing factor SCL33)
- LOC123119693 (serine/arginine-rich SC35-like splicing factor SCL30)
- LOC123051967 (serine/arginine-rich SC35-like splicing factor SCL33)
- LOC123085875 (serine/arginine-rich SC35-like splicing factor SCL28)
- LOC123102480 (serine/arginine-rich SC35-like splicing factor SCL30)
- LOC123095684 (serine/arginine-rich SC35-like splicing factor SCL30)
- LOC123087284 (serine/arginine-rich SC35-like splicing factor SCL30)
- LOC123096754 (serine/arginine repetitive matrix protein 2)
- LOC123187846 (serine/arginine-rich SC35-like splicing factor SCL33)
- LOC123090669 (serine/arginine-rich SC35-like splicing factor SCL30)

MapMan bin: RNA processing > pre-mRNA splicing > spliceosome-associated non-snRNP factor activities > splicing factor (SCL28/30/33)
Identifier: 16.2.6.2
Parent bin: RNA processing > pre-mRNA splicing > spliceosome-associated non-snRNP factor activities
